Pyruvate fermentation to lactate in Mumia zhuanghuii

Class: Fermentation. Proteins placed by automatic annotation (unreviewed entries).

Sub-pathway: (S)-lactate from pyruvate
Step 1 of 1: L-lactate dehydrogenase (EC 1.1.1.27). Genes: ldh (FHE65_27520, A0A5C4MDB2), ldh (FE697_021215, A0A5Q6RJS8)
  (S)-lactate + NAD(+) = pyruvate + NADH + H(+) [RHEA:23444]
